Galactose metabolism in Tenacibaculum singaporense

Class: Carbohydrate metabolism. Proteins placed by automatic annotation (unreviewed entries).

Member: UDP-glucose 4-epimerase (EC 5.1.3.2). Genes: galE (D6T69_05735, A0A3Q8RPZ5)
  UDP-alpha-D-glucose = UDP-alpha-D-galactose [RHEA:22168]
